A KEGG organism pathway
Organism: Propioniciclava soli (Prokaryotes > Bacteria > Actinomycetota > Propioniciclava)
Genes are placed on KEGG's reference pathway by orthology. The organism may not use every step.
Only part of this genome's gene assignments is listed here.

Reaction sequence 1 (genes listed for only part of it)
1. D-Glucose 1-phosphate => ADP-glucose. Reaction R00948.
2. ADP-glucose => Amylose. Reaction R02421.
3. Amylose <=> Starch (R02110, EC 2.4.1.18). Catalysed by 1,4-alpha-glucan branching enzyme: PCC79_14160.
4. Starch => Maltodextrin. Reaction R11261.
5. Maltodextrin <=> 1-alpha-D-[(1->4)-alpha-D-Glucosyl](n-1)-alpha-D-glucopyranoside (R01824, EC 5.4.99.15). Catalysed by (1->4)-alpha-D-glucan 1-alpha-D-glucosylmutase: treY (PCC79_14495).
6. 1-alpha-D-[(1->4)-alpha-D-Glucosyl](n-1)-alpha-D-glucopyranoside => alpha,alpha-Trehalose. 1-alpha-D-[(1->4)-alpha-D-Glucosyl](n-1)-alpha-D-glucopyranoside + H2O <=> alpha,alpha-Trehalose + Maltodextrin (R11256, EC 3.2.1.141). Catalysed by maltooligosyltrehalose trehalohydrolase: treZ (PCC79_14500).

Further reactions
Starch => D-Glucose 1-phosphate. Starch + Orthophosphate <=> Amylose + D-Glucose 1-phosphate (R02111, EC 2.4.1.1). Catalysed by 4-alpha-glucanotransferase: malQ (PCC79_11555).
D-Glucose 1-phosphate <=> D-Glucose 6-phosphate (R08639, EC 5.4.2.2). Catalysed by phosphoglucomutase: pgm (PCC79_09470).
D-Glucose 1-phosphate => CDP-glucose. CTP + D-Glucose 1-phosphate <=> Diphosphate + CDP-glucose (R00956, EC 2.7.7.33). Catalysed by glucose-1-phosphate cytidylyltransferase: rfbF (PCC79_09405).
D-Glucose 6-phosphate <=> D-Fructose 6-phosphate (R00771, EC 5.3.1.9). Catalysed by glucose-6-phosphate isomerase: pgi (PCC79_14335).
alpha,alpha'-Trehalose 6-phosphate => alpha,alpha-Trehalose. alpha,alpha'-Trehalose 6-phosphate + H2O <=> alpha,alpha-Trehalose + Orthophosphate (R02778, EC 3.1.3.12). Catalysed by trehalose 6-phosphate phosphatase: otsB (PCC79_14105).
D-Glucose 1-phosphate + ADP-glucose => alpha-Maltose 1-phosphate. ADP-glucose + D-Glucose 1-phosphate <=> ADP + alpha-Maltose 1-phosphate (R11530, EC 2.4.1.342). Catalysed by alpha-maltose-1-phosphate synthase: glgA (PCC79_12980).
alpha-Maltose 1-phosphate => Amylose. alpha-Maltose 1-phosphate + Amylose(n) <=> Orthophosphate + Amylose(n+2) (R09994, EC 2.4.99.16). Catalysed by starch synthase (maltosyl-transferring): PCC79_09375.
Cellobiose => D-Glucose. Cellobiose + H2O <=> 2 D-Glucose (R00306, EC 3.2.1.21). Catalysed by beta-glucosidase: PCC79_00685; beta-glucosidase: PCC79_00655, PCC79_01125, PCC79_11675.
Cellodextrin => Cellobiose + D-Glucose. Cellodextrin + (n-2) H2O <=> (n-2) D-Glucose + Cellobiose (R02887, EC 3.2.1.21). Catalysed by beta-glucosidase: PCC79_00685; beta-glucosidase: PCC79_00655, PCC79_01125, PCC79_11675.
Maltose => D-Glucose + Amylose. Amylose + n D-Glucose <=> n Maltose (R05196, EC 2.4.1.25). Catalysed by 4-alpha-glucanotransferase: malQ.
Sucrose => D-Glucose + D-Fructose. Sucrose + H2O <=> D-Fructose + D-Glucose (R00801, EC 3.2.1.26). Catalysed by beta-fructofuranosidase: PCC79_10345.
Sucrose 6-phosphate => D-Fructose + D-Glucose 6-phosphate. Sucrose 6-phosphate + H2O <=> D-Fructose + D-Glucose 6-phosphate (R03921, EC 3.2.1.26). Catalysed by beta-fructofuranosidase: PCC79_10345.
beta-D-Glucoside => D-Glucose. beta-D-Glucoside + H2O <=> D-Glucose + ROH (R03527, EC 3.2.1.21). Catalysed by beta-glucosidase: PCC79_00685; beta-glucosidase: PCC79_00655, PCC79_01125, PCC79_11675.

The pathway described above: Starch and sucrose metabolism - Propioniciclava soli
KEGG pathway psoi00500
Class: Metabolism > Carbohydrate metabolism
